# Nitrogen metabolism - Phytophthora infestans
KEGG pathway pif00910
Organism: Phytophthora infestans (Eukaryotes > Protists > Stramenopiles > Oomycetes)
Genes are placed on KEGG's reference pathway by orthology. The organism may not use every step.
Class: Metabolism > Energy metabolism

The biological process of the nitrogen cycle is a complex interplay among different microorganisms catalyzing different reactions, where nitrogen is found in various oxidation states ranging from +5 in nitrate to -3 in ammonia. The core nitrogen cycle involves four reduction pathways and two oxidation pathways. Nitrogen fixation is the process of reducing atmospheric molecular nitrogen to ammonia, a biologically useful reduced form incorporated into amino acids and other vital compounds. The ability of fixing atmospheric nitrogen by the nitrogenase enzyme complex is present in restricted prokaryotes (diazotrophs). The other reduction pathways are assimilatory nitrate reduction and dissimilatory nitrate reduction both for conversion to ammonia, and denitrification. Denitrification is a respiration in which nitrate or nitrite is reduced as a terminal electron acceptor under low oxygen or anoxic conditions, producing gaseous nitrogen compounds (N2, NO and N2O) to the atmosphere. The two oxidation pathways are nitrification and anaerobic ammonium oxidation (anammox). Nitrification is the oxidation of ammonia (NH3) with oxygen into nitrite followed by the oxidation of nitrite into nitrate. The first step is performed by ammonia-oxidizing microorganisms (e.g., Nitrosomonas and Nitrosococcus) and the second step by nitrite-oxidizing microorganisms (e.g., Nitrobacter). Anammox is a biochemical process of oxidizing ammonium (NH4+) into dinitrogen gas (N2) using nitrite as an electron acceptor. It occurs in the anammoxosome, a membrane bound compartment inside the cytoplasm, of anammox bacteria (e.g., Planctomycetes).

[Assimilatory nitrate reduction, nitrate => ammonia (module M00531, complete in this genome)]
1. Nitrate => Nitrite. Nitrite + NAD+ + H2O <=> Nitrate + NADH + H+ (R00794, EC 1.7.1.1, 1.7.1.2). Catalysed by nitrate reductase (NAD(P)H): PITG_13012. Alternatively: Nitrite + NADP+ + H2O <=> Nitrate + NADPH + H+ (R00796, EC 1.7.1.2, 1.7.1.3). Catalysed by nitrate reductase (NAD(P)H): PITG_13012.
2. Nitrite => Ammonia. Ammonia + 3 NAD+ + 2 H2O <=> Nitrite + 3 NADH + 3 H+ (R00787, EC 1.7.1.4). Catalysed by nitrite reductase (NAD(P)H): PITG_13013. Alternatively: Ammonia + 3 NADP+ + 2 H2O <=> Nitrite + 3 NADPH + 3 H+ (R00789, EC 1.7.1.4). Catalysed by nitrite reductase (NAD(P)H): PITG_13013.

[Further reactions]
  Ammonia => Carbamoyl phosphate. 2 ATP + Ammonia + CO2 + H2O <=> 2 ADP + Orthophosphate + Carbamoyl phosphate (R00149, EC 6.3.4.16). Catalysed by carbamoyl-phosphate synthase (ammonia): PITG_03098.
  Ammonia => L-Glutamine. ATP + L-Glutamate + Ammonia <=> ADP + Orthophosphate + L-Glutamine (R00253, EC 6.3.1.2). Catalysed by glutamine synthetase: PITG_14179, PITG_14180.
  L-Glutamate <=> Ammonia. L-Glutamate + NAD+ + H2O <=> 2-Oxoglutarate + Ammonia + NADH + H+ (R00243, EC 1.4.1.2). Catalysed by glutamate dehydrogenase: PITG_08802, PITG_11116, PITG_11926.
  L-Glutamate <=> Ammonia. L-Glutamate + NADP+ + H2O <=> 2-Oxoglutarate + Ammonia + NADPH + H+ (R00248, EC 1.4.1.13, 1.4.1.4). Catalysed by glutamate dehydrogenase (NADP+): PITG_07671; glutamate synthase (NADPH) small chain: PITG_07380.
  L-Glutamine => L-Glutamate. 2 L-Glutamate + NADP+ <=> L-Glutamine + 2-Oxoglutarate + NADPH + H+ (R00114, EC 1.4.1.13). Catalysed by glutamate synthase (NADPH) small chain: PITG_07380.
  CO2 => HCO3-. HCO3- + H+ <=> CO2 + H2O (R10092, EC 4.2.1.1). Catalysed by carbonic anhydrase: PITG_00673, PITG_00674, PITG_00682; carbonic anhydrase: PITG_01908, PITG_08497, PITG_14412, PITG_17842, PITG_17846, PITG_17848, PITG_18284, PITG_21980, PITG_21981.

[Other genes on the map]
  PITG_09342: Major Facilitator Superfamily (MFS) [K02575]
  PITG_13008: major Facilitator Superfamily (MFS) [K02575]
  PITG_13010: Major Facilitator Superfamily (MFS) [K02575]
  PITG_13011: sporangia induced Major Facilitator Superfamily (MFS) [K02575]

[Compounds on the reference map, across all species]
Oxygen; CO2; Ammonia; L-Glutamate; Formate; L-Glutamine; Nitrite; Carbamoyl phosphate; Hydroxylamine; Nitrate; HCO3-; Formamide; Nitric oxide; Nitrogen; Nitrile; Nitrous oxide; Cyanate; Carbamate; Hydrazine; Nitroalkane

[Modules complete in this genome]
  Assimilatory nitrate reduction, nitrate => ammonia (M00531)

[Related pathways]
  Arginine biosynthesis; Alanine, aspartate and glutamate metabolism; Cyanoamino acid metabolism; Glyoxylate and dicarboxylate metabolism
